1,4-dihydroxy-2-naphthoate biosynthesis II (plants)

Organism: Populus trichocarpa
Source: PoplarCyc Gramene table (computationally predicted pathway/genome database)

Steps:
1. chorismate => isochorismate (EC 5.4.4.2; ISOCHORSYN-RXN)
   enzyme: isochorismate synthase, encoded by G4FS-8, GDPS-45595, JGI-422972
2. H+ + isochorismate + 2-oxoglutarate => (1R,2S,5S,6S)-2-succinyl-5-enolpyruvyl-6-hydroxycyclohex-3-ene-1-carboxylate + CO2 (EC 2.2.1.9; 2.5.1.64-RXN)
   enzyme: 2-succinyl-5-enolpyruvyl-6-hydroxy-3-cyclohexene-1-carboxylic-acid synthase, encoded by GDPS-49233
3. (1R,2S,5S,6S)-2-succinyl-5-enolpyruvyl-6-hydroxycyclohex-3-ene-1-carboxylate => (1R,6R)-6-hydroxy-2-succinylcyclohexa-2,4-diene-1-carboxylate + pyruvate (EC 4.2.99.20; RXN-9310)
   no enzyme is linked to this step in the database
4. (1R,6R)-6-hydroxy-2-succinylcyclohexa-2,4-diene-1-carboxylate => 2-succinylbenzoate + H2O (EC 4.2.1.113; O-SUCCINYLBENZOATE-COA-SYN-RXN)
   enzyme: o-succinylbenzoate synthase, encoded by GDPS-49233
5. ATP + 2-succinylbenzoate + coenzyme A => 4-(2'-carboxyphenyl)-4-oxobutyryl-CoA + ADP + phosphate (EC 6.2.1.26; RXN-7614)
   no enzyme is linked to this step in the database
6. H+ + 4-(2'-carboxyphenyl)-4-oxobutyryl-CoA => 1,4-dihydroxy-2-naphthoyl-CoA + H2O (EC 4.1.3.36; NAPHTHOATE-SYN-RXN)
   enzyme: 1,4-dihydroxy-2-naphthoyl-CoA synthase, encoded by GDPS-50605
7. 1,4-dihydroxy-2-naphthoyl-CoA + H2O => H+ + 1,4-dihydroxy-2-naphthoate + coenzyme A (EC 3.1.2.28; RXN-9311)
   no enzyme is linked to this step in the database

Genes (5): G4FS-8, GDPS-45595, JGI-422972, GDPS-49233, GDPS-50605

Identifier: PWY-5791
Synonyms: DHNA biosynthesis
Pathway class: 1,4-Dihydroxy-2-Naphthoate Biosynthesis
Linked pathways: chorismate -> chorismate biosynthesis I

Summary (from the reference record of this pathway):
1,4-dihydroxy-2-naphthoate is a branch point metabolite leading to the biosynthesis of menaquinone (vitamin K2, in bacteria), phylloquinone (vitamin K1 in plants), and many plant pigments, including some two-ring naphthoquinones (such as lawsone and juglone) and the three-ring anthraquinones (such as alizarin and munjistin). These pigments are mostly found in Rubiaceae, where at least some of them are phytoalexins involved in plant defense. Many of these pigments were used as dyes since the early human history. The benzenoid ring (or A ring) of 1,4-dihydroxy-2-naphthoate is derived from chorismate, derived via the shikimate pathway. The quinone ring (or B ring) is formed by addition of 2-oxoglutarate. In plant cell cultures protein synthesis and enzyme activities of isochorismate synthase, O-succinylbenzoate synthase, and O-succinylbenzoate-CoA ligase were found coincide with quinone production. Note that the plant pathway and the bacterial pathway differ at the step of O-succinylbenzoate-CoA ligase. The plant enzyme, shown here, hydrolyzes ATP to ADP and phosphate. The bacterial enzymes, such as o-succinylbenzoate—CoA ligase from Escherichia coli, hydrolyze ATP to AMP and pyrophosphate.
